MapMan bin: RNA processing > RNA modification > tRNA-derived fragment biogenesis > T2-type RNase (RNS)
Species: Physcomitrium patens
Database: MapMan bin assignment (PLAZA 5.0)
Identifier: 16.5.11.1
Parent bin: RNA processing > RNA modification > tRNA-derived fragment biogenesis

Genes assigned to this bin (2):
- LOC112282903 (ribonuclease 1)
- LOC112276594 (ribonuclease 1)
